Mismatch repair - Hippocampus comes (tiger tail seahorse)
KEGG pathway hcq03430
Organism: Hippocampus comes (tiger tail seahorse) (Eukaryotes > Animals > Fishes > other Teleostei)
Genes are placed on KEGG's reference pathway by orthology. The organism may not use every step.
Class: Genetic Information Processing > Replication and repair

DNA mismatch repair (MMR) is a highly conserved biological pathway that plays a key role in maintaining genomic stability. MMR corrects DNA mismatches generated during DNA replication, thereby preventing mutations from becoming permanent in dividing cells. MMR also suppresses homologous recombination and was recently shown to play a role in DNA damage signaling. Defects in MMR are associated with genome-wide instability, predisposition to certain types of cancer including HNPCC, resistance to certain chemotherapeutic agents, and abnormalities in meiosis and sterility in mammalian systems. The Escherichia coli MMR pathway has been extensively studied and is well characterized. In E. coli, the mismatch-activated MutS-MutL-ATP complex licenses MutH to incise the nearest unmethylated GATC sequence. UvrD and an exonuclease generate a gap. This gap is filled by pol III and DNA ligase. The GATC sites are then methylated by Dam. Several human MMR proteins have been identified based on their homology to E. coli MMR proteins. These include human homologs of MutS and MutL. Although E. coli MutS and MutL proteins are homodimers, human MutS and MutL homologs are heterodimers. The role of hemimethylated dGATC sites as a signal for strand discrimination is not conserved from E. coli to human. Human MMR is presumed to be nick-directed in vivo, and is thought to discriminate daughter and template strands using a strand-specific nick.

## Genes
pold1 (109514851): DNA polymerase delta catalytic subunit [K02327; EC 2.7.7.7]
pold2 (109510673): DNA polymerase delta subunit 2 isoform X1 [K02328]
ssbp1 (109530069): single-stranded DNA-binding protein, mitochondrial [K03111]
pold3 (109529519): DNA polymerase delta subunit 3 [K03504]
pold4 (109521710): DNA polymerase delta subunit 4 isoform X1 [K03505]
pcna (109526612): proliferating cell nuclear antigen [K04802]
rpa1 (109518495): replication protein A 70 kDa DNA-binding subunit isoform X1 [K07466]
mlh1 (109523144): DNA mismatch repair protein Mlh1 [K08734]
msh2 (109530180): DNA mismatch repair protein Msh2 isoform X1 [K08735]
msh3 (109527053): DNA mismatch repair protein Msh3 [K08736]
msh6 (109516232): DNA mismatch repair protein Msh6 [K08737]
mlh3 (109507750): DNA mismatch repair protein Mlh3 isoform X1 [K08739]
rpa2 (109513104): replication protein A 32 kDa subunit [K10739]
rpa3 (109507704): replication protein A 14 kDa subunit [K10740]
exo1 (109523230): exonuclease 1 isoform X1 [K10746; EC 3.1.-.-]
lig1 (109529490): DNA ligase 1 [K10747; EC 6.5.1.1, 6.5.1.6, 6.5.1.7]
rfc1 (109519856): replication factor C subunit 1 isoform X1 [K10754]
rfc2 (109510371): LOW QUALITY PROTEIN: replication factor C subunit 2 [K10755]
rfc4 (109523454): replication factor C subunit 4 [K10755]
rfc3 (109515629): replication factor C subunit 3 [K10756]
rfc5 (109525315): replication factor C subunit 5 [K10756]
pms2 (109516031): mismatch repair endonuclease PMS2 [K10858]
